Pseudomonas putida W619
=======================

Carbohydrate-active enzymes of this genome, by CAZy family (locus or protein name [GenBank protein]).
Taxonomy ID: 390235
Lineage: cellular organisms; Bacteria; Pseudomonadati; Pseudomonadota; Gammaproteobacteria; Pseudomonadales; Pseudomonadaceae; Pseudomonas; Pseudomonas putida group; Pseudomonas putida
Glycoside Hydrolases (GH) in 28 proteins; GlycosylTransferases (GT) in 45 proteins; Polysaccharide Lyases (PL) in 2 proteins; Carbohydrate Esterases (CE) in 2 proteins; Auxiliary Activitys (AA) in 1 proteins; Carbohydrate-Binding Modules (CBM) in 7 proteins

GH3
  PputW619_1044 [ACA71549.1]
  PputW619_1662 [ACA72167.1]
  PputW619_2185 [ACA72685.1]
GH13
  PputW619_1815 [ACA72319.1]
  PputW619_1816 [ACA72320.1]
  PputW619_1821 [ACA72325.1]
  PputW619_2116 [ACA72616.1]
GH17
  PputW619_1290 [ACA71795.1]
GH17+GT2
  PputW619_4093 [ACA74573.1]
GH19
  PputW619_4033 [ACA74513.1]
GH23
  PputW619_1648 [ACA72153.1]
  PputW619_1754 [ACA72258.1]
  PputW619_2791 [ACA73283.1]
  PputW619_4190 [ACA74670.1]
GH23+CBM50+CBM50
  PputW619_3470 [ACA73953.1]
GH50
  PputW619_1147 [ACA71652.1]
GH73
  PputW619_3723 [ACA74205.1]
GH77
  PputW619_1822 [ACA72326.1]
GH102
  PputW619_0494 [ACA70999.1]
GH103
  PputW619_0616 [ACA71121.1]
  PputW619_0623 [ACA71128.1]
GH148
  PputW619_2915 [ACA73407.1]
GHnc
  PputW619_3303 [ACA73788.1]
GT2
  PputW619_0051 [ACA70557.1]
  PputW619_0440 [ACA70945.1]
  PputW619_0863 [ACA71368.1]
  PputW619_0888 [ACA71393.1]
  PputW619_1401 [ACA71906.1]
  PputW619_1402 [ACA71907.1]
  PputW619_1419 [ACA71924.1]
  PputW619_2655 [ACA73147.1]
  PputW619_2905 [ACA73397.1]
  PputW619_2908 [ACA73400.1]
  PputW619_2910 [ACA73402.1]
  PputW619_3712 [ACA74194.1]
  PputW619_3756 [ACA74238.1]
GT2+GT2
  PputW619_3720 [ACA74202.1]
GT4
  PputW619_0525 [ACA71030.1]
  PputW619_1010 [ACA71515.1]
  PputW619_1385 [ACA71890.1]
  PputW619_1390 [ACA71895.1]
  PputW619_1410 [ACA71915.1]
  PputW619_1411 [ACA71916.1]
  PputW619_1641 [ACA72146.1]
  PputW619_2906 [ACA73398.1]
  PputW619_4411 [ACA74891.1]
  PputW619_4860 [ACA75336.1]
GT4+GT4
  PputW619_1389 [ACA71894.1]
GT5
  PputW619_1824 [ACA72328.1]
GT9
  PputW619_4861 [ACA75337.1]
  PputW619_4862 [ACA75338.1]
GT19
  PputW619_4069 [ACA74549.1]
GT26
  PputW619_2904 [ACA73396.1]
GT28
  PputW619_0944 [ACA71449.1]
GT30
  PputW619_0538 [ACA71043.1]
GT35
  PputW619_0422 [ACA70927.1]
GT51
  PputW619_0358 [ACA70864.1]
  PputW619_0381 [ACA70887.1]
  PputW619_0751 [ACA71256.1]
  PputW619_4592 [ACA75072.1]
GT73
  PputW619_2729 [ACA73221.1]
GT83
  PputW619_0050 [ACA70556.1]
GT84+GH189+GH94
  PputW619_2133 [ACA72633.1]
GT104
  PputW619_1467 [ACA71972.1]
GTnc
  PputW619_1088 [ACA71593.1]
  PputW619_1400 [ACA71905.1]
  PputW619_3708 [ACA74190.1]
PL5
  PputW619_0882 [ACA71387.1]
PL7
  PputW619_3207 [ACA73697.1]
CE4
  PputW619_3612 [ACA74094.1]
CE11
  PputW619_0950 [ACA71455.1]
AA10
  lytic chitin monooxygenase (PpAA10; PputW619_0797) [ACA71302.1]
CBM48+GH13
  PputW619_1817 [ACA72321.1]
  PputW619_1819 [ACA72323.1]
  PputW619_1823 [ACA72327.1]
CBM50
  PputW619_4053 [ACA74533.1]
  PputW619_4952 [ACA75428.1]
  PputW619_4688 [ACA75165.1]